Gluconeogenesis in Nibricoccus aquaticus

Class: Carbohydrate biosynthesis. Proteins placed by automatic annotation (unreviewed entries).

Member: phosphoenolpyruvate carboxykinase (GTP) (EC 4.1.1.32). Genes: pckG (CMV30_09000, A0A290Q5X4)
  oxaloacetate + GTP = phosphoenolpyruvate + GDP + CO2 [RHEA:10388]
Member: pyruvate, water dikinase (EC 2.7.9.2). Genes: CMV30_01510 (A0A290QBQ4)
  pyruvate + ATP + H2O = phosphoenolpyruvate + AMP + phosphate + 2 H(+) [RHEA:11364]
Member: glucose-6-phosphate isomerase (EC 5.3.1.9). Genes: pgi (CMV30_01840, A0A290Q2R6)
  alpha-D-glucose 6-phosphate = beta-D-fructose 6-phosphate [RHEA:11816]
Member: triose-phosphate isomerase (EC 5.3.1.1). Genes: tpiA (CMV30_05110, A0A290QGC6)
  D-glyceraldehyde 3-phosphate = dihydroxyacetone phosphate [RHEA:18585]
Member: pyruvate carboxylase (EC 6.4.1.1). Genes: CMV30_07995 (A0A290Q5X9)
  hydrogencarbonate + pyruvate + ATP = oxaloacetate + ADP + phosphate + H(+) [RHEA:20844]
